# Multi-process regulation > RAM (Regulation of Ace2 and Morphogenesis) signalling > NDR-activator component (MOB1/2)

Organism: Ananas comosus
Source: MapMan bin assignment (PLAZA 5.0)

Genes assigned to this bin (3):
- LOC109713113 (MOB kinase activator-like 1A)
- Aco000133
- Aco009480

Identifier: 27.12.2
Parent bin: Multi-process regulation > RAM (Regulation of Ace2 and Morphogenesis) signalling
